Organism: Pseudomonas aeruginosa
Category: Metabolic

Summary
In E.coli, L-asparagine can be synthesized from L-aspartic acid by either utilizing asparagine synthetase B with L-glutamine or ammonia. Both reactions are driven by ATP. The reaction with ammonia utilize both asparagine synthetase B and aspartate-ammonia ligase. The role of asparagine is the constituent of protein for E.coli.

Metabolites
Adenosine monophosphate; Adenosine triphosphate; Ammonium; Hydrogen Ion; L-Asparagine; L-Aspartic acid; L-Glutamic acid; L-Glutamine; Oxalacetic acid; Oxoglutaric acid; Pyrophosphate; Water

Steps
1. Ammonium + L-Aspartic acid + Adenosine triphosphate => L-Asparagine + Hydrogen Ion + Adenosine monophosphate + Pyrophosphate; catalyst: asparagine synthetase A, asparagine synthetase B; EC 6.3.1.1
2. L-Asparagine [Cytosol] + Water => L-Aspartic acid [Cytosol] + Ammonium; catalyst: asparaginase in Cytosol; EC 3.4.19.5
3. Water + L-Aspartic acid + L-Glutamine + Adenosine triphosphate => L-Glutamic acid + L-Asparagine + Hydrogen Ion + Adenosine monophosphate + Pyrophosphate; catalyst: asparagine synthetase B; EC 6.3.5.4
4. L-Glutamic acid + Oxalacetic acid => L-Aspartic acid + Oxoglutaric acid; catalyst: aspartate transaminase

Linked pathways
TCA Cycle (SMP0000802) via Oxalacetic acid

Pathway: Asparagine Biosynthesis (SMP0121289, PW122597)